Ubiquitin-Mediated Degradation of Phosphorylated Cdc25A

Organism: Schizosaccharomyces pombe
Source: Reactome R-SPO-69601

Inferred computationally, by protein orthology, from the curated human pathway; names of forms and residue numbers follow that pathway's proteins.

References, PMID: 14681206, 19734889, 11298456, 14603323, 21252624, 20348946, 10827953, 23495935, 10828887, 11698191, 12963847, 11256629, 18167338

Parent pathway: p53-Independent G1/S DNA Damage Checkpoint

Steps in order:

Step 1: PLK3 phosphorylates CDC25A
Reaction: cdc25(1-524) + ATP → ADP + phospho-cdc25(1-524) {O-phospho-L-threonine at 80}
Takes place in: nucleoplasm
Enzyme or catalyst: PLK3 (plo1), protein serine/threonine kinase activity (EC 2.7.11.-)
References, PMID: 21376736, 18167338
Followed by: step 2

Step 2: GSK3B phosphorylates CDC25A
Reaction: phospho-cdc25(1-524) {O-phospho-L-threonine at 80} + ATP → ADP + phospho-cdc25(1-524) {O-phospho-L-serine at 76, O-phospho-L-threonine at 80}
Takes place in: nucleoplasm
Enzyme or catalyst: Homologues of GSK3B, protein serine/threonine kinase activity (EC 2.7.11.-)
Where:
  Homologues of GSK3B = any of GSK3B, GSK3B (gsk31)
References, PMID: 18167338, 20348946
Followed by: step 7

Step 3: Phosphorylation of CDC25A by CHEK2
Reaction: cdc25(1-524) + 3 ATP → 3 ADP + phospho-cdc25(1-524) {O-phospho-L-serine at 124, O-phospho-L-serine at 178, O-phospho-L-serine at 293}
Takes place in: nucleoplasm
Enzyme or catalyst: p-S,3T-CHEK2 (mek1), protein serine/threonine kinase activity (EC 2.7.11.-)
Where:
  p-S,3T-CHEK2 (mek1): with O-phospho-L-threonine at 68, O-phospho-L-serine at 379, O-phospho-L-threonine at 383, O-phospho-L-threonine at 387
References, PMID: 18480045, 12676583, 11298456, 12399544, 12759351
Follows, from another pathway: p-T68-CHEK2 autophosphorylates (in Recruitment and ATM-mediated phosphorylation of repair and signaling proteins at DNA double strand breaks)
Followed by: step 4

Step 4: CHEK1 phosphorylates CHEK2-phosphorylated CDC25A
Reaction: phospho-cdc25(1-524) {O-phospho-L-serine at 124, O-phospho-L-serine at 178, O-phospho-L-serine at 293} + 2 ATP → 2 ADP + phospho-cdc25(1-524) {O-phospho-L-serine at 76, O-phospho-L-serine at 124, O-phospho-L-serine at 178, O-phospho-L-serine at 279, O-phospho-L-serine at 293}
Takes place in: nucleoplasm
Enzyme or catalyst: Homologues of p-S317,S345-CHEK1, protein serine/threonine kinase activity (EC 2.7.11.-)
Where:
  Homologues of p-S317,S345-CHEK1 = any of p-S317,S345-CHEK1 (hal4), p-S317,S345-CHEK1 (oca2)
  p-S317,S345-CHEK1 (hal4): with O-phospho-L-serine at 317, O-phospho-L-serine at 345
  p-S317,S345-CHEK1 (oca2): with O-phospho-L-serine at 317, O-phospho-L-serine at 345
References, PMID: 14681206, 18480045, 12963847, 12676583, 18167338, 12759351
Followed by: step 7

Step 5: Phosphorylation of CDC25A by CHEK1
Reaction: cdc25(1-524) + 5 ATP → 5 ADP + phospho-cdc25(1-524) {O-phospho-L-serine at 76, O-phospho-L-serine at 124, O-phospho-L-serine at 178, O-phospho-L-serine at 279, O-phospho-L-serine at 293}
Takes place in: nucleoplasm
Enzyme or catalyst: Homologues of p-S317,S345-CHEK1, protein serine/threonine kinase activity (EC 2.7.11.-)
References, PMID: 9278511, 10827953, 30635443, 18480045, 12676583, 12963847, 14603323, 12676925, 12399544, 12759351
Followed by: step 7

Step 6: Phosphorylation of CDC25A by p38 MAPK
Reaction: cdc25(1-524) + 2 ATP → 2 ADP + phospho-cdc25(1-524) {O-phospho-L-serine at 76, O-phospho-L-serine at 124}
Takes place in: nucleoplasm
Enzyme or catalyst: p-MAPK11/p-MAPK14, protein serine/threonine kinase activity (EC 2.7.11.-)
Where:
  p-MAPK11/p-MAPK14 = any of p-T180,Y182-MAPK11 (sty1), p-T180,Y182-MAPK14 (sty1)
  p-T180,Y182-MAPK11 (sty1): with O-phospho-L-threonine at 180, O4'-phospho-L-tyrosine at 182
  p-T180,Y182-MAPK14 (sty1): with O-phospho-L-threonine at 180, O4'-phospho-L-tyrosine at 182
References, PMID: 19244340, 12963847
Followed by: step 7

Step 7: Casein kinase I phosphorylates CDC25A
Reaction: 2 ATP + phospho-cdc25(1-524) {O-phospho-L-serine at 76, O-phospho-L-serine at 124, O-phospho-L-serine at 178, O-phospho-L-serine at 279, O-phospho-L-serine at 293} → 2 ADP + phospho-cdc25(1-524) {O-phospho-L-serine at 76, O-phospho-L-serine at 79, O-phospho-L-serine at 82, O-phospho-L-serine at 124, O-phospho-L-serine at 178, O-phospho-L-serine at 279, O-phospho-L-serine at 293}
Takes place in: nucleoplasm
Enzyme or catalyst: Homologues of CSNK1E, protein serine/threonine kinase activity (active unit: Homologues of CSNK1E) (EC 2.7.11.-)
Where:
  Homologues of CSNK1E = any of CSNK1E (hhp1), CSNK1E (hhp2)
References, PMID: 21252624, 20348946

Genes (10): cdc25, gsk3, gsk31, hal4, hhp1, hhp2, mek1, oca2, plo1, sty1